Amino sugar and nucleotide sugar metabolism - Cyanobacterium sp. HL-69
KEGG pathway cyl00520
Organism: Cyanobacterium sp. HL-69 (Prokaryotes > Bacteria > Cyanobacteriota > Cyanobacterium)
Derived from the reference map by orthology, which does not show that the pathway is active here.
Class: Metabolism > Glycan biosynthesis and metabolism

## UDP-MurNAc biosynthesis, Fru-6P => UDP-MurNAc (module M00995, complete in this genome)
Step 1: D-Fructose 6-phosphate => D-Glucosamine 6-phosphate. L-Glutamine + D-Fructose 6-phosphate <=> L-Glutamate + D-Glucosamine 6-phosphate (R00768, EC 2.6.1.16). Catalysed by glutamine---fructose-6-phosphate transaminase (isomerizing): glmS (AA637_02650).
Step 2: D-Glucosamine 6-phosphate <=> alpha-D-Glucosamine 1-phosphate. alpha-D-Glucosamine 1-phosphate <=> D-Glucosamine 6-phosphate (R02060, EC 5.4.2.10). Catalysed by phosphoglucosamine mutase: glmM (AA637_12530).
Step 3: alpha-D-Glucosamine 1-phosphate => N-Acetyl-alpha-D-glucosamine 1-phosphate. Acetyl-CoA + alpha-D-Glucosamine 1-phosphate <=> CoA + N-Acetyl-alpha-D-glucosamine 1-phosphate (R05332, EC 2.3.1.157). Catalysed by bifunctional UDP-N-acetylglucosamine pyrophosphorylase / glucosamine-1-phosphate N-acetyltransferase: glmU (AA637_01715).
Step 4: N-Acetyl-alpha-D-glucosamine 1-phosphate => UDP-N-acetyl-alpha-D-glucosamine. UTP + N-Acetyl-alpha-D-glucosamine 1-phosphate <=> Diphosphate + UDP-N-acetyl-alpha-D-glucosamine (R00416, EC 2.7.7.23). Catalysed by bifunctional UDP-N-acetylglucosamine pyrophosphorylase / glucosamine-1-phosphate N-acetyltransferase: glmU.
Step 5: UDP-N-acetyl-alpha-D-glucosamine => UDP-N-acetyl-3-(1-carboxyvinyl)-D-glucosamine. Phosphoenolpyruvate + UDP-N-acetyl-alpha-D-glucosamine <=> UDP-N-acetyl-3-(1-carboxyvinyl)-D-glucosamine + Orthophosphate (R00660, EC 2.5.1.7). Catalysed by UDP-N-acetylglucosamine 1-carboxyvinyltransferase: murA (AA637_00680).
Step 6: UDP-N-acetyl-3-(1-carboxyvinyl)-D-glucosamine => UDP-N-acetylmuramate. UDP-N-acetylmuramate + NAD+ <=> UDP-N-acetyl-3-(1-carboxyvinyl)-D-glucosamine + NADH + H+ (R03191, EC 1.3.1.98). Catalysed by UDP-N-acetylmuramate dehydrogenase: murB (AA637_10020). Alternatively: UDP-N-acetylmuramate + NADP+ <=> UDP-N-acetyl-3-(1-carboxyvinyl)-D-glucosamine + NADPH + H+ (R03192, EC 1.3.1.98). Catalysed by UDP-N-acetylmuramate dehydrogenase: murB.

## UDP-Glc biosynthesis, Glc => UDP-Glc (module M00549, complete in this genome)
Step 1: alpha-D-Glucose => alpha-D-Glucose 6-phosphate. ATP + alpha-D-Glucose <=> ADP + alpha-D-Glucose 6-phosphate (R01786, EC 2.7.1.2). Catalysed by glucokinase: glk (AA637_12500).
Step 2: alpha-D-Glucose 6-phosphate <=> D-Glucose 1-phosphate. D-Glucose 1-phosphate <=> alpha-D-Glucose 6-phosphate (R00959, EC 5.4.2.2). Catalysed by phosphoglucomutase: pgm (AA637_14220).
Step 3: D-Glucose 1-phosphate <=> UDP-glucose. UTP + D-Glucose 1-phosphate <=> Diphosphate + UDP-glucose (R00289, EC 2.7.7.9). Catalysed by UTP---glucose-1-phosphate uridylyltransferase: AA637_00935.

## GDP-Man biosynthesis, Fru-6P => GDP-Man (module M01000, complete in this genome)
Step 1: D-Fructose 6-phosphate <=> D-Mannose 6-phosphate. D-Mannose 6-phosphate <=> D-Fructose 6-phosphate (R00772, EC 5.3.1.8). Catalysed by mannose-6-phosphate isomerase: manA (AA637_01070), AA637_13195.
Step 2: D-Mannose 6-phosphate <=> D-Mannose 1-phosphate (R01818, EC 5.4.2.8). Catalysed by mannose-1-phosphate guanylyltransferase / phosphomannomutase: AA637_09150.
Step 3: D-Mannose 1-phosphate <=> GDP-mannose. GTP + D-Mannose 1-phosphate <=> Diphosphate + GDP-mannose (R00885, EC 2.7.7.13). Catalysed by mannose-1-phosphate guanylyltransferase: manC (AA637_12255); mannose-1-phosphate guanylyltransferase / phosphomannomutase: AA637_09150.

## UDP-Xyl/L-Ara biosynthesis, UDP-Glc => UDP-Xyl => UDP-L-Ala (module M00997, partly present)
Step 1: UDP-glucose => UDP-glucuronate. UDP-glucose + H2O + 2 NAD+ <=> UDP-glucuronate + 2 NADH + 2 H+ (R00286, EC 1.1.1.22). Catalysed by UDPglucose 6-dehydrogenase: ugd (AA637_05640).
Step 2: UDP-glucuronate => UDP-D-xylose. UDP-glucuronate <=> UDP-D-xylose + CO2 (R01384, EC 4.1.1.35). Catalysed by UDP-glucuronate decarboxylase: AA637_05630.
Step 3: UDP-D-xylose <=> UDP-L-arabinose. Reaction R01473. No gene is listed for this step.

## Further reactions
  1,6-Anhydro-N-acetyl-beta-muramate => N-Acetylmuramic acid 6-phosphate. ATP + 1,6-Anhydro-N-acetyl-beta-muramate + H2O <=> ADP + N-Acetylmuramic acid 6-phosphate (R12755, EC 2.7.1.170). Catalysed by anhydro-N-acetylmuramic acid kinase: anmK (AA637_10115).
  UDP-glucose <=> UDP-alpha-D-galactose (R00291, EC 5.1.3.2). Catalysed by UDP-glucose 4-epimerase: galE (AA637_02235).
  UDP-N-acetyl-alpha-D-glucosamine <=> UDP-N-acetyl-D-mannosamine (R00420, EC 5.1.3.14). Catalysed by UDP-N-acetylglucosamine 2-epimerase (non-hydrolysing): wecB (AA637_15250).
  N-Acetyl-D-mannosamine 6-phosphate <=> N-Acetyl-D-glucosamine 6-phosphate. N-Acetyl-D-glucosamine 6-phosphate <=> N-Acetyl-D-mannosamine 6-phosphate (R02087, EC 5.1.3.9). Catalysed by N-acylglucosamine-6-phosphate 2-epimerase: nanE (AA637_01430).
  N-Acetyl-D-glucosamine 6-phosphate => D-Glucosamine 6-phosphate. N-Acetyl-D-glucosamine 6-phosphate + H2O <=> D-Glucosamine 6-phosphate + Acetate (R02059, EC 3.5.1.25). Catalysed by N-acetylglucosamine-6-phosphate deacetylase: nagA (AA637_14760).
  N-Acetylmuramic acid 6-phosphate <=> N-Acetyl-D-glucosamine 6-phosphate. (R)-Lactate + N-Acetyl-D-glucosamine 6-phosphate <=> N-Acetylmuramic acid 6-phosphate + H2O (R08555, EC 4.2.1.126). Catalysed by N-acetylmuramic acid 6-phosphate etherase: murQ (AA637_03455).
  alpha-D-Glucose 6-phosphate <=> beta-D-Fructose 6-phosphate (R02740, EC 5.3.1.9). Catalysed by glucose-6-phosphate isomerase: pgi (AA637_04945).
  alpha-D-Glucose 6-phosphate <=> D-Fructose 6-phosphate (R13199, EC 5.3.1.9). Catalysed by glucose-6-phosphate isomerase: pgi.
  D-Glucose 1-phosphate <=> ADP-glucose. ATP + D-Glucose 1-phosphate <=> Diphosphate + ADP-glucose (R00948, EC 2.7.7.27). Catalysed by glucose-1-phosphate adenylyltransferase: glgC (AA637_14285).
  D-Glucose 1-phosphate => dTDP-glucose. dTTP + D-Glucose 1-phosphate <=> Diphosphate + dTDP-glucose (R02328, EC 2.7.7.24). Catalysed by glucose-1-phosphate thymidylyltransferase: rfbA-2 (AA637_14970).
  UDP-glucose => UDP-6-sulfoquinovose. UDP-glucose + Sulfite <=> UDP-6-sulfoquinovose + H2O (R05775, EC 3.13.1.1). Catalysed by UDP-sulfoquinovose synthase: sqdB (AA637_13670).

## Modules complete in this genome
  UDP-Glc biosynthesis, Glc => UDP-Glc (M00549)
  UDP-GlcNAc biosynthesis, prokaryotes, Fru-6P => UDP-GlcNAc (M00909)
  UDP-MurNAc biosynthesis, Fru-6P => UDP-MurNAc (M00995)
  GDP-Man biosynthesis, Fru-6P => GDP-Man (M01000)
